Butanoate metabolism in Syntrophus gentianae DSM 8423
Subsystem of AGORA2 Syntrophus gentianae DSM 8423, a genome-scale metabolic model of Syntrophus gentianae DSM 8423, version 2.01. It holds 7 reactions and 9 genes.

1. acyl-CoA dehydrogenase (butanoyl-CoA)
   crotonoyl-CoA(4-) + H+ + NADH -> Butanoyl-CoA + NAD+  (cytosol)
   Genes: BMY10_RS16440 or BMY10_RS05670 or BMY10_RS05645 or BMY10_RS12170 or BMY10_RS11705 or BMY10_RS11730 or BMY10_RS13640

2. Conversion of crotonoyl-CoA to butyryl-CoA by Bcd-Etf complex
   crotonoyl-CoA(4-) + Oxidized ferredoxin + 2 H+ + 2 NADH <-> Butanoyl-CoA + Reduced ferredoxin + 2 NAD+  (cytosol)

3. Phosphate butyryltransferase (EC 2.3.1.19)
   Butanoyl-CoA + phosphate <-> Butanoyl phosphate + CoA  (cytosol)

4. Butyrate kinase, reversible, EC 2.7.2.7
   ATP + Butyrate <-> ADP + Butanoyl phosphate  (cytosol)
   Genes: BMY10_RS02145

5. Ferredoxin:NAD oxidoreductase, generating a proton motive force, periplasmatic
   Reduced ferredoxin [cytosol] + NAD+ [cytosol] <-> Oxidized ferredoxin [cytosol] + H+ [periplasm] + NADH [cytosol]

6. acetoacetyl-CoA reductase reversible
   Acetoacetyl-CoA + H+ + NADPH -> (S)-3-hydroxybutanoyl-CoA(4-) + NADP+  (cytosol)
   Genes: BMY10_RS06370

7. (S)-3-Hydroxybutanoyl-coa[c] 3-epimerase, EC 5.1.2.3
   (S)-3-hydroxybutanoyl-CoA(4-) <-> (R)-3-hydroxybutanoyl-CoA(4-)  (cytosol)